Organism: Brassica oleracea
Source: PlantRegMap
Method: promoter motif matches that lie in conserved elements or pass the FunTFBS conservation filter

Targets with a functional binding site (FunTFBS) (26):
LOC106318230, LOC106313552, LOC106325263, LOC106330503, LOC106307492, LOC106334863, LOC106296837, LOC106293923, LOC106344126, LOC106305175, LOC106343979, LOC106300549, LOC106316274, LOC106316742, LOC106323104, LOC106334462, LOC106306443, LOC106307922, LOC106322542, LOC106298344, LOC106315176, LOC106312921, LOC106332139, LOC106292609, LOC106301656,
LOC106319400

Targets with a motif in a conserved element (159):
cox3, LOC106292852, LOC106293171, LOC106293218, LOC106294573, LOC106294574, LOC106294727, LOC106294834, LOC106295021, LOC106295049, LOC106295215, LOC106295495, LOC106295568, LOC106296098, LOC106296197, LOC106296254, LOC106297967, LOC106298067, LOC106298194, LOC106298326, LOC106299886, LOC106299985, LOC106300213, LOC106300402, LOC106301755,
LOC106301852, LOC106302063, LOC106302400, LOC106302748, LOC106303177, LOC106303329, LOC106303339, LOC106303557, LOC106304060, LOC106304174, LOC106304210, LOC106304310, LOC106304487, LOC106305126, LOC106305608, LOC106305611, LOC106305711, LOC106306043, LOC106306201, LOC106306330, LOC106306473, LOC106306481, LOC106306624, LOC106307043, LOC106307682,
LOC106307749, LOC106307859, LOC106308214, LOC106308516, LOC106309655, LOC106309677, LOC106310523, LOC106311451, LOC106311840, LOC106311842, LOC106311933, LOC106312550, LOC106312647, LOC106312749, LOC106312885, LOC106313144, LOC106313153, LOC106313413, LOC106313690, LOC106314308, LOC106314533, LOC106315196, LOC106315286, LOC106315571, LOC106315723,
LOC106316261, LOC106316869, LOC106317135, LOC106317244, LOC106317718, LOC106317722, LOC106317897, LOC106318433, LOC106318863, LOC106318864, LOC106319181, LOC106319338, LOC106320125, LOC106320172, LOC106320602, LOC106320920, LOC106321307, LOC106322770, LOC106324646, LOC106324676, LOC106325300, LOC106325916, LOC106326110, LOC106326265, LOC106326693,
LOC106327093, LOC106327294, LOC106327383, LOC106327402, LOC106327830, LOC106327860, LOC106328494, LOC106329307, LOC106330417, LOC106330495, LOC106331589, LOC106331843, LOC106331944, LOC106332418, LOC106332831, LOC106332847, LOC106333209, LOC106333332, LOC106333953, LOC106334181, LOC106334452, LOC106334493, LOC106334840, LOC106334963, LOC106334969,
LOC106335014, LOC106335026, LOC106335172, LOC106335925, LOC106336048, LOC106336233, LOC106336648, LOC106336872, LOC106338355, LOC106339152, LOC106339557, LOC106339901, LOC106340471, LOC106340589, LOC106340826, LOC106341358, LOC106341554, LOC106341755, LOC106341803, LOC106342191, LOC106343666, LOC106343751, LOC106344101, LOC106344336, LOC106344562,
orf101d, orf105, orf116, orf146, TRNAL-UAG, TRNAM-CAU, TRNAQ-CUG, TRNAR-CCG, TRNAW-CCA

Regulon: LOC106334356 targets
Product: WRKY transcription factor 1
